One subsystem of AGORA2 Rhodococcus equi 103S, a genome-scale metabolic model of Rhodococcus equi 103S, version 2.01: 9 reactions and 31 genes.

1. 1, 3-Diaminopropane:Oxygen Oxidoreductase (Deaminating)
   trimethylenediaminium + H2O + O2 → beta-Aminopropion aldehyde + Hydrogen peroxide + Ammonium  (cytosol)
   Genes: WP_013415659.1 or WP_041674529.1

2. Beta-Aminopropion Aldehyde:NAD+ Oxidoreductase
   beta-Aminopropion aldehyde + H2O + NAD+ → beta-alanine + 2 H+ + NADH  (cytosol)
   Genes: REQ_RS18115 or WP_013414654.1 or REQ_RS00495 or REQ_RS20165 or REQ_RS17695 or REQ_RS01950 or WP_005517093.1 or WP_013416951.1 or REQ_RS06720 or WP_013416910.1 or WP_013416783.1 or WP_013417244.1 or REQ_RS10370 or REQ_RS17735 or REQ_RS09225 or WP_013415347.1 or WP_041674190.1

3. beta-Alanyl-N(pai)-methyl-L-histidine hydrolase
   Anserine + H2O ⇌ 3-Methylhistidine + beta-alanine  (cytosol)
   Genes: REQ_RS15145

4. N-(D-1-carboxyethyl)-beta-alanine:NAD+ oxidoreductase(beta-alanine-forming)
   beta-Alanopine + H2O + NAD+ ⇌ beta-alanine + H+ + NADH + Pyruvate  (cytosol)
   Genes: WP_005513651.1 or REQ_RS05415 or WP_013415145.1 or REQ_RS22235

5. 3-Hydroxyisobutyryl-Coenzyme A Hydrolase, EC 3.1.2.4
   3-hydroxypropanoyl-CoA(4-) + H2O → 3-hydroxypropionate + CoA + H+  (cytosol)
   Genes: WP_013415610.1 or REQ_RS08385

6. Aminobutyraldehyde Dehydrogenase, EC 1.2.1.-, 1.2.1.19, 1.2.1.3
   4-Aminobutanal + H2O + NAD+ → 4-Aminobutanoate + 2 H+ + NADH  (cytosol)
   Genes: (REQ_RS10370 or WP_013415347.1 or REQ_RS09225 or WP_041674190.1 or REQ_RS17735 or WP_013417244.1 or WP_013416951.1 or REQ_RS06720 or WP_013416910.1 or WP_013416783.1 or REQ_RS20165 or REQ_RS17695 or REQ_RS01950 or WP_005517093.1 or REQ_RS00495 or REQ_RS18115 or WP_013414654.1) or (WP_005515987.1 or REQ_RS02160)

7. 4-Aminobutyraldehyde:nad[c]+ oxidoreductase, EC 1.2.1.3
   4-Aminobutanal + H2O + NADP+ ⇌ 4-Aminobutanoate + 2 H+ + NADPH  (cytosol)
   Genes: WP_013417244.1 or REQ_RS10370 or REQ_RS09225 or WP_013415347.1 or WP_041674190.1 or REQ_RS17735 or REQ_RS00495 or REQ_RS18115 or WP_013414654.1 or WP_013416951.1 or REQ_RS06720 or WP_013416910.1 or WP_013416783.1 or REQ_RS20165 or REQ_RS17695 or REQ_RS01950 or WP_005517093.1

8. Aspartate 1-Decarboxylase, EC 4.1.1.11, 4.1.1.15
   L-aspartate + H+ → beta-alanine + CO2  (cytosol)
   Genes: 685727.3.590.peg

9. beta-Alanyl-CoA cmmonia-lyase
   beta-Alanyl-CoA ⇌ H+ + Ammonium + acryloyl-CoA(4-)  (cytosol)
   Genes: REQ_RS12175 or WP_013416140.1

Genes: WP_013415659.1, WP_041674529.1, WP_013415610.1, REQ_RS08385, REQ_RS10370, WP_013415347.1, REQ_RS09225, WP_041674190.1, REQ_RS17735, WP_013417244.1, WP_013416951.1, REQ_RS06720, WP_013416910.1, WP_013416783.1, REQ_RS20165, REQ_RS17695, REQ_RS01950, WP_005517093.1, REQ_RS00495, REQ_RS18115, WP_013414654.1, WP_005515987.1, REQ_RS02160, 685727.3.590.peg, REQ_RS12175, WP_013416140.1, REQ_RS15145, WP_005513651.1, REQ_RS05415, WP_013415145.1, REQ_RS22235

Subsystem: Beta-alanine metabolism